Organism: Salinibacter ruber DSM 13855. Proteins placed by automatic annotation (unreviewed entries).

Sub-pathway: isocitrate from oxaloacetate
Step 1 of 2: citrate synthase (unknown stereospecificity) (EC 2.3.3.16); citrate (Si)-synthase (EC 2.3.3.1). Genes: citA (SRU_0488, Q2S598)
  oxaloacetate + acetyl-CoA + H2O = citrate + CoA + H(+) [RHEA:16845]
Step 2 of 2: aconitate hydratase (EC 4.2.1.3). Genes: acnA (SRU_1866, Q2S1F3)
  citrate = D-threo-isocitrate [RHEA:10336]

Sub-pathway: succinyl-CoA from 2-oxoglutarate (dehydrogenase route)
Step 1 of 1: dihydrolipoyllysine-residue succinyltransferase (EC 2.3.1.61). Genes: sucA (SRU_1173, Q2S3D2)
  N(6)-[(R)-dihydrolipoyl]-L-lysyl-[protein] + succinyl-CoA = N(6)-[(R)-S(8)-succinyldihydrolipoyl]-L-lysyl-[protein] + CoA [RHEA:15213]

Sub-pathway: succinate from succinyl-CoA (ligase route)
Step 1 of 1: succinate--CoA ligase (ADP-forming) (EC 6.2.1.5); succinate--CoA ligase (GDP-forming) (EC 6.2.1.4). Genes: sucD (SRU_0670, Q2S4S3)
  succinate + ATP + CoA = succinyl-CoA + ADP + phosphate [RHEA:17661]
  GTP + succinate + CoA = succinyl-CoA + GDP + phosphate [RHEA:22120]

Sub-pathway: fumarate from succinate (eukaryal route)
Step 1 of 1: succinate dehydrogenase (EC 1.3.5.1). Genes: sdhA (SRU_0485, Q2S5A1)
  a quinone + succinate = fumarate + a quinol [RHEA:40523]

Sub-pathway: (S)-malate from fumarate
Step 1 of 1: fumarate hydratase (EC 4.2.1.2). Genes: fumC (SRU_1611, Q2S250)
  (S)-malate = fumarate + H2O [RHEA:12460]

Pathway: tricarboxylic acid cycle (carbohydrate metabolism) in Salinibacter ruber DSM 13855.
